Organism: Setaria italica
Source: MapMan bin assignment (PLAZA 5.0)

Genes assigned to this bin (2):
- Seita.3G175400
- Seita.5G141500

MapMan bin: Protein translocation > nucleus > nucleocytoplasmic transport > nuclear pore complex (NPC) > central subcomplex > nucleoporin (NUP35)
Identifier: 23.5.1.1.6.5
Parent bin: Protein translocation > nucleus > nucleocytoplasmic transport > nuclear pore complex (NPC) > central subcomplex
